Phosphatidylglycerol biosynthesis in Pseudogracilibacillus auburnensis

Class: Phospholipid metabolism. Proteins placed by automatic annotation (unreviewed entries).

Sub-pathway: phosphatidylglycerol from CDP-diacylglycerol
Step 1 of 2: CDP-diacylglycerol--glycerol-3-phosphate 1-phosphatidyltransferase (EC 2.7.8.5). Genes: DFR56_103181 (A0A2V3W4P2)
  a CDP-1,2-diacyl-sn-glycerol + sn-glycerol 3-phosphate = a 1,2-diacyl-sn-glycero-3-phospho-(1'-sn-glycero-3'-phosphate) + CMP + H(+) [RHEA:12593]
